Ribosome - Echinops telfairi (small Madagascar hedgehog)
KEGG pathway etf03010
Organism: Echinops telfairi (small Madagascar hedgehog) (Eukaryotes > Animals > Mammals > other Eutheria)
Genes are placed on KEGG's reference pathway by orthology. The organism may not use every step.
Class: Genetic Information Processing > Translation

Genes
  MRPL1 (101659294): large subunit ribosomal protein L1 [K02863]
  MRPL10 (101641535): large subunit ribosomal protein L10 [K02864]
  101648387: large subunit ribosomal protein L10Ae [K02865]
  RPL10A (101658001): large subunit ribosomal protein L10Ae [K02865]
  RPL10 (101650631): LOW QUALITY PROTEIN: 60S ribosomal protein L10 [K02866]
  101651186: 60S ribosomal protein L10-like [K02866]
  101663883: LOW QUALITY PROTEIN: 60S ribosomal protein L10-like [K02866]
  MRPL11 (101646413): large subunit ribosomal protein L11 [K02867]
  101643236: large subunit ribosomal protein L12e [K02870]
  RPL12 (101645032): large subunit ribosomal protein L12e [K02870]
  RPL13A (101650566): large subunit ribosomal protein L13Ae [K02872]
  101654673: large subunit ribosomal protein L13Ae [K02872]
  101657740: 60S ribosomal protein L13 [K02873]
  MRPL14 (101656091): large subunit ribosomal protein L14 [K02874]
  MRPL15 (101661565): large subunit ribosomal protein L15 [K02876]
  101661932: large subunit ribosomal protein L15 [K02876]
  RPL15 (101655231): large subunit ribosomal protein L15e [K02877]
  105978947: large subunit ribosomal protein L15e [K02877]
  MRPL16 (101657361): large subunit ribosomal protein L16 [K02878]
  MRPL17 (101654164): large subunit ribosomal protein L17 [K02879]
  MRPL18 (101655853): large subunit ribosomal protein L18 [K02881]
  RPL18 (101644166): large subunit ribosomal protein L18e [K02883]
  101658828: large subunit ribosomal protein L18e [K02883]
  101648770: large subunit ribosomal protein L19e [K02885]
  RPL19 (101663937): large subunit ribosomal protein L19e [K02885]
  MRPL2 (101644278): large subunit ribosomal protein L2 [K02886]
  MRPL21 (101654028): large subunit ribosomal protein L21 [K02888]
  MRPL22 (101661036): large subunit ribosomal protein L22 [K02890]
  101638370: LOW QUALITY PROTEIN: 60S ribosomal protein L22-like [K02891]
  101650992: 60S ribosomal protein L22-like [K02891]
  MRPL23 (101656454): large subunit ribosomal protein L23 [K02892]
  101643384: 60S ribosomal protein L23a-like [K02893]
  101644864: 60S ribosomal protein L23a-like [K02893]
  105978327: 60S ribosomal protein L23a-like [K02893]
  101653974: large subunit ribosomal protein L23e [K02894]
  RPL23 (101662139): large subunit ribosomal protein L23e [K02894]
  MRPL24 (115871017): large subunit ribosomal protein L24 [K02895]
  101654860: 60S ribosomal protein L26-like [K02898]
  101662990: 60S ribosomal protein L26-like [K02898]
  105979833: 60S ribosomal protein L26-like [K02898]
  MRPL27 (101660469): large subunit ribosomal protein L27 [K02899]
  RPL27A (101640025): large subunit ribosomal protein L27Ae [K02900]
  101662002: large subunit ribosomal protein L27Ae [K02900]
  101664324: 60S ribosomal protein L27-like [K02901]
  MRPL28 (101648476): large subunit ribosomal protein L28 [K02902]
  MRPL3 (101654718): large subunit ribosomal protein L3 [K02906]
  MRPL30 (101638776): large subunit ribosomal protein L30 [K02907]
  101655551: large subunit ribosomal protein L30 [K02907]
  101657126: 60S ribosomal protein L30-like [K02908]
  105978520: 60S ribosomal protein L31-like [K02910]
  MRPL32 (101659321): large subunit ribosomal protein L32 [K02911]
  101638255: 60S ribosomal protein L32-like [K02912]
  RPL32 (101643066): 60S ribosomal protein L32 [K02912]
  101648170: 60S ribosomal protein L32-like [K02912]
  101648954: 60S ribosomal protein L32-like [K02912]
  101661809: 60S ribosomal protein L32-like [K02912]
  101662035: 60S ribosomal protein L32-like [K02912]
  101662643: 60S ribosomal protein L32-like [K02912]
  101664122: 60S ribosomal protein L32-like [K02912]
  105978292: 60S ribosomal protein L32 [K02912]
  105979854: 60S ribosomal protein L32-like [K02912]
  MRPL33 (101664362): large subunit ribosomal protein L33 [K02913]
  MRPL34 (101663568): large subunit ribosomal protein L34 [K02914]
  101638795: 60S ribosomal protein L34-like [K02915]
  105978612: 60S ribosomal protein L34-like [K02915]
  MRPL35 (101645856): large subunit ribosomal protein L35 [K02916]
  101648220: 60S ribosomal protein L35a-like [K02917]
  RPL35 (101638242): large subunit ribosomal protein L35e [K02918]
  MRPL36 (101660510): large subunit ribosomal protein L36 [K02919]
  101638681: 60S ribosomal protein L36-like [K02920]
  RPL36 (101639363): 60S ribosomal protein L36 [K02920]
  101649128: 60S ribosomal protein L36-like [K02920]
  101651357: 60S ribosomal protein L36-like [K02920]
  101654096: 60S ribosomal protein L36-like [K02920]
  101663280: 60S ribosomal protein L36-like [K02920]
  101663753: 60S ribosomal protein L36-like [K02920]
  105978317: 60S ribosomal protein L36-like [K02920]
  115869398: 60S ribosomal protein L37a-like [K02921]
  115870899: 60S ribosomal protein L37a-like [K02921]
  115873485: 60S ribosomal protein L37a-like [K02921]
  RPL37 (101655301): large subunit ribosomal protein L37e [K02922]
  115870665: large subunit ribosomal protein L37e [K02922]
  105978638: 60S ribosomal protein L39-like [K02924]
  RPL3 (101649057): large subunit ribosomal protein L3e [K02925]
  101651721: large subunit ribosomal protein L3e [K02925]
  RPL3L (101657714): large subunit ribosomal protein L3e [K02925]
  MRPL4 (101651744): large subunit ribosomal protein L4 [K02926]
  101656761: ubiquitin-60S ribosomal protein L40-like [K02927]
  UBA52 (101661818): ubiquitin-60S ribosomal protein L40 [K02927]
  101664603: ubiquitin-like [K02927]
  RPL36AL (101642311): LOW QUALITY PROTEIN: 60S ribosomal protein L36a-like [K02929]
  RPL4 (101646502): large subunit ribosomal protein L4e [K02930]
  RPL5 (101637913): 60S ribosomal protein L5 isoform X1 [K02932]
  101656284: 60S ribosomal protein L5-like [K02932]
  101663897: LOW QUALITY PROTEIN: 60S ribosomal protein L5-like [K02932]
  RPL6 (101642379): large subunit ribosomal protein L6e [K02934]
  MRPL12 (101648067): large subunit ribosomal protein L7/L12 [K02935]
  MRPL9 (101650513): large subunit ribosomal protein L9 [K02939]
  RPL9 (101662556): large subunit ribosomal protein L9e [K02940]
  101642224: LOW QUALITY PROTEIN: 60S acidic ribosomal protein P0-like [K02941]
  RPLP0 (101658172): 60S acidic ribosomal protein P0 [K02941]
  101650019: 60S acidic ribosomal protein P1 [K02942]
  101656677: 60S acidic ribosomal protein P1-like [K02942]
  101647783: small subunit ribosomal protein S11 [K02948]
  MRPS11 (101664045): small subunit ribosomal protein S11 [K02948]
  101650436: 40S ribosomal protein S11-like [K02949]
  MRPS12 (101647596): small subunit ribosomal protein S12 [K02950]
  RPS13 (101662054): small subunit ribosomal protein S13e [K02953]
  MRPS14 (101644580): small subunit ribosomal protein S14 [K02954]
  RPS14 (101638519): small subunit ribosomal protein S14e [K02955]
  101643574: small subunit ribosomal protein S14e [K02955]
  MRPS15 (101655980): small subunit ribosomal protein S15 [K02956]
  RPS15 (101648639): small subunit ribosomal protein S15e [K02958]
  MRPS16 (101640656): small subunit ribosomal protein S16 [K02959]
  101650485: small subunit ribosomal protein S16 [K02959]
  MRPS17 (101637960): small subunit ribosomal protein S17 [K02961]
  RPS17 (101649737): 40S ribosomal protein S17 [K02962]
  123520900: 40S ribosomal protein S17-like [K02962]
  MRPS18A (101648282): small subunit ribosomal protein S18 [K02963]
  101652366: small subunit ribosomal protein S18 [K02963]
  MRPS18C (101652608): small subunit ribosomal protein S18 [K02963]
  101655796: 40S ribosomal protein S19-like [K02966]
  MRPS2 (101653922): small subunit ribosomal protein S2 [K02967]
  RPS20 (101644627): small subunit ribosomal protein S20e [K02969]
  101643515: small subunit ribosomal protein S21 [K02970]
  MRPS21 (101652903): small subunit ribosomal protein S21 [K02970]
  101663135: small subunit ribosomal protein S21e [K02971]
  101653182: 40S ribosomal protein S23-like [K02973]
  101642589: 40S ribosomal protein S24-like [K02974]
  RPS24 (101649065): 40S ribosomal protein S24 isoform X1 [K02974]
  101647008: ubiquitin-40S ribosomal protein S27a-like [K02977]
  RPS27A (101649312): ubiquitin-40S ribosomal protein S27a [K02977]
  101650859: ubiquitin-40S ribosomal protein S27a [K02977]
  101654147: ubiquitin-like [K02977]
  101643953: 40S ribosomal protein S27-like [K02978]
  101654450: 40S ribosomal protein S27-like [K02978]
  101662459: 40S ribosomal protein S27-like [K02978]
  105978412: 40S ribosomal protein S27-like [K02978]
  101641696: 40S ribosomal protein S28 [K02979]
  115869042: 40S ribosomal protein S28-like [K02979]
  115873770: 40S ribosomal protein S28-like [K02979]
  RPS29 (101640234): 40S ribosomal protein S29 [K02980]
  115870561: 40S ribosomal protein S29-like [K02980]
  123522556: 40S ribosomal protein S29-like [K02980]
  RPS2 (101658346): small subunit ribosomal protein S2e [K02981]
  105978890: small subunit ribosomal protein S2e [K02981]
  FAU (101663868): small subunit ribosomal protein S30e [K02983]
  101638350: 40S ribosomal protein S3a-like [K02984]
  101659237: 40S ribosomal protein S3a-like [K02984]
  RPS3 (101640380): small subunit ribosomal protein S3e [K02985]
  MRPS5 (101647939): small subunit ribosomal protein S5 [K02988]
  RPS5 (101660956): small subunit ribosomal protein S5e [K02989]
  MRPS6 (101660611): small subunit ribosomal protein S6 [K02990]
  RPS6 (101649610): 40S ribosomal protein S6 [K02991]
  105979636: 40S ribosomal protein S6-like [K02991]
  MRPS7 (101660893): small subunit ribosomal protein S7 [K02992]
  101642394: 40S ribosomal protein S7-like [K02993]
  101661916: small subunit ribosomal protein S8e [K02995]
  RPS8 (101663047): small subunit ribosomal protein S8e [K02995]
  MRPS9 (101653552): small subunit ribosomal protein S9 [K02996]
  105979582: LOW QUALITY PROTEIN: 40S ribosomal protein S9-like [K02997]
  101639093: small subunit ribosomal protein SAe [K02998]
  RPSA (101658489): small subunit ribosomal protein SAe [K02998]
  101642297: receptor of activated protein C kinase 1-like [K14753]
  101664066: LOW QUALITY PROTEIN: receptor of activated protein C kinase 1-like [K14753]
  MRPL58 (101663732): peptidyl-tRNA hydrolase ICT1, mitochondrial [K15033; EC 3.1.1.29]
  AURKAIP1 (101639220): aurora kinase A-interacting protein isoform X2 [K16830]
  MRPS22 (101652959): small subunit ribosomal protein S22 [K17401]
  MRPS23 (101662576): small subunit ribosomal protein S23 [K17402]
  MRPS24 (101640192): small subunit ribosomal protein S24 [K17403]
  MRPS25 (101653763): small subunit ribosomal protein S25 [K17404]
  101655148: small subunit ribosomal protein S25 [K17404]
  MRPS27 (101651661): small subunit ribosomal protein S27 [K17406]
  DAP3 (101641789): small subunit ribosomal protein S29 [K17408]
  MRPS30 (101653966): small subunit ribosomal protein S30 [K17409]
  MRPS31 (101660909): small subunit ribosomal protein S31 [K17410]
  MRPS33 (101656321): small subunit ribosomal protein S33 [K17411]
  MRPS34 (101656795): small subunit ribosomal protein S34 [K17412]
  MRPS35 (101640138): small subunit ribosomal protein S35 [K17413]
  KGD4 (101654087): small subunit ribosomal protein S36 [K17414]
  101658350: small subunit ribosomal protein S36 [K17414]
  MRPL37 (101661896): large subunit ribosomal protein L37 [K17418]
  MRPL38 (101658815): large subunit ribosomal protein L38 [K17419]
  MRPL39 (101655168): large subunit ribosomal protein L39 [K17420]
  MRPL41 (101661248): large subunit ribosomal protein L41 [K17422]
  MRPL43 (101647403): large subunit ribosomal protein L43 [K17424]
  MRPL44 (101642958): large subunit ribosomal protein L44 [K17425; EC 3.1.26.-]
  MRPL46 (101648382): large subunit ribosomal protein L46 [K17427]
  MRPL47 (101657947): large subunit ribosomal protein L47 [K17428]
  MRPL48 (123522054): large subunit ribosomal protein L48 [K17429]
  MRPL49 (101664173): large subunit ribosomal protein L49 [K17430]
  MRPL50 (101654324): large subunit ribosomal protein L50 [K17431]
  101638767: 39S ribosomal protein L51, mitochondrial [K17432]
  MRPL52 (101661142): large subunit ribosomal protein L52 [K17433]
  MRPL54 (101644629): large subunit ribosomal protein L54 [K17435]
  MRPL55 (101661368): large subunit ribosomal protein L55 [K17436]
  PTCD3 (101650978): pentatricopeptide repeat domain-containing protein 3 (small subunit ribosomal protein S39) [K17659]
  KEF70_r02 (64985658): mitochondrial 12S ribosomal RNA [K26191]
